Iron-sulfur cluster biosynthesis in Achromobacter arsenitoxydans SY8

Class: Cofactor biosynthesis. Proteins placed by automatic annotation (unreviewed entries).

Member: cysteine desulfurase (EC 2.8.1.7). Genes: iscS (KYC_04357, H0F285)
  (sulfur carrier)-H + L-cysteine = (sulfur carrier)-SH + L-alanine [RHEA:43892]
